AMP biosynthesis via salvage pathway in Planococcus versutus

Class: Purine metabolism. Proteins placed by automatic annotation (unreviewed entries).

Sub-pathway: AMP from ADP
Step 1 of 1: adenylate kinase (EC 2.7.4.3). Genes: adk (I858_007090, A0A1B1S0S0)
  AMP + ATP = 2 ADP [RHEA:12973]

Sub-pathway: AMP from adenine
Step 1 of 1: adenine phosphoribosyltransferase (EC 2.4.2.7). Genes: apt (I858_000800, A0A1B1RXF3)
  AMP + diphosphate = 5-phospho-alpha-D-ribose 1-diphosphate + adenine [RHEA:16609]
